L-histidine biosynthesis in Gillisella taibaishanensis

Class: Amino-acid biosynthesis. Proteins placed by automatic annotation (unreviewed entries).

Sub-pathway: L-histidine from 5-phospho-alpha-D-ribose 1-diphosphate
Step 1 of 9: ATP phosphoribosyltransferase (EC 2.4.2.17). Genes: hisG (BJF91_11985, A0A1Q9A662)
  1-(5-phospho-beta-D-ribosyl)-ATP + diphosphate = 5-phospho-alpha-D-ribose 1-diphosphate + ATP [RHEA:18473]
Step 2 of 9: phosphoribosyl-ATP diphosphatase (EC 3.6.1.31). Genes: hisE (BJF91_01995, A0A1Q9A2A1)
  1-(5-phospho-beta-D-ribosyl)-ATP + H2O = 1-(5-phospho-beta-D-ribosyl)-5'-AMP + diphosphate + H(+) [RHEA:22828]
Step 3 of 9: phosphoribosyl-AMP cyclohydrolase (EC 3.5.4.19); phosphoribosyl-ATP diphosphatase (EC 3.6.1.31). Genes: hisI (BJF91_09390, A0A1Q9A1L1)
  1-(5-phospho-beta-D-ribosyl)-5'-AMP + H2O = 1-(5-phospho-beta-D-ribosyl)-5-[(5-phospho-beta-D-ribosylamino)methylideneamino]imidazole-4-carboxamide [RHEA:20049]
  1-(5-phospho-beta-D-ribosyl)-ATP + H2O = 1-(5-phospho-beta-D-ribosyl)-5'-AMP + diphosphate + H(+) [RHEA:22828]
Step 4 of 9: 1-(5-phosphoribosyl)-5-[(5-phosphoribosylamino)methylideneamino]imidazole-4-carboxamide isomerase (EC 5.3.1.16). Genes: hisA (BJF91_02005, A0A1Q9A2A5)
  1-(5-phospho-beta-D-ribosyl)-5-[(5-phospho-beta-D-ribosylamino)methylideneamino]imidazole-4-carboxamide = 5-[(5-phospho-1-deoxy-D-ribulos-1-ylimino)methylamino]-1-(5-phospho-beta-D-ribosyl)imidazole-4-carboxamide [RHEA:15469]
Step 5 of 9: imidazole glycerol-phosphate synthase (EC 4.3.2.10). Genes: hisF (BJF91_02000, A0A1Q9A2E0)
  5-[(5-phospho-1-deoxy-D-ribulos-1-ylimino)methylamino]-1-(5-phospho-beta-D-ribosyl)imidazole-4-carboxamide + L-glutamine = D-erythro-1-(imidazol-4-yl)glycerol 3-phosphate + 5-amino-1-(5-phospho-beta-D-ribosyl)imidazole-4-carboxamide + L-glutamate + H(+) [RHEA:24793]
Step 5 of 9: imidazole glycerol-phosphate synthase (EC 4.3.2.10); glutaminase (EC 3.5.1.2). Genes: hisH (BJF91_02010, A0A1Q9A2J6)
  5-[(5-phospho-1-deoxy-D-ribulos-1-ylimino)methylamino]-1-(5-phospho-beta-D-ribosyl)imidazole-4-carboxamide + L-glutamine = D-erythro-1-(imidazol-4-yl)glycerol 3-phosphate + 5-amino-1-(5-phospho-beta-D-ribosyl)imidazole-4-carboxamide + L-glutamate + H(+) [RHEA:24793]
  L-glutamine + H2O = L-glutamate + NH4(+) [RHEA:15889]
Step 6 of 9: imidazoleglycerol-phosphate dehydratase (EC 4.2.1.19). Genes: hisB (BJF91_02015, A0A1Q9A2P1)
  D-erythro-1-(imidazol-4-yl)glycerol 3-phosphate = 3-(imidazol-4-yl)-2-oxopropyl phosphate + H2O [RHEA:11040]
Step 7 of 9: histidinol-phosphate transaminase (EC 2.6.1.9). Genes: hisC (BJF91_00375, A0A1Q9A1P5), hisC (BJF91_19100, A0A1Q9A5J7)
  L-histidinol phosphate + 2-oxoglutarate = 3-(imidazol-4-yl)-2-oxopropyl phosphate + L-glutamate [RHEA:23744]
Step 8 of 9: histidinol-phosphatase (EC 3.1.3.15). Genes: BJF91_21700 (A0A1Q9A5Q8)
  L-histidinol phosphate + H2O = L-histidinol + phosphate [RHEA:14465]
Step 9 of 9: histidinol dehydrogenase (EC 1.1.1.23). Genes: hisD (BJF91_02395, A0A1Q9AC04)
  L-histidinol + 2 NAD(+) + H2O = L-histidine + 2 NADH + 3 H(+) [RHEA:20641]

Not placed at a step:
Other members. Genes: hisZ (BJF91_11980, A0A1Q9A658)
